Organism: Marinobacter profundi. Proteins placed by automatic annotation (unreviewed entries).

Sub-pathway: thiamine phosphate from 4-amino-2-methyl-5-diphosphomethylpyrimidine and 4-methyl-5-(2-phosphoethyl)-thiazole
Step 1 of 1: thiamine phosphate synthase (EC 2.5.1.3). Genes: thiE (CLH61_13175, A0A2G1UJT2)
  4-methyl-5-(2-phosphooxyethyl)-thiazole + 4-amino-2-methyl-5-(diphosphooxymethyl)pyrimidine + H(+) = thiamine phosphate + diphosphate [RHEA:22328]
  2-[(2R,5Z)-2-carboxy-4-methylthiazol-5(2H)-ylidene]ethyl phosphate + 4-amino-2-methyl-5-(diphosphooxymethyl)pyrimidine + 2 H(+) = thiamine phosphate + CO2 + diphosphate [RHEA:47844]
  2-(2-carboxy-4-methylthiazol-5-yl)ethyl phosphate + 4-amino-2-methyl-5-(diphosphooxymethyl)pyrimidine + 2 H(+) = thiamine phosphate + CO2 + diphosphate [RHEA:47848]

Sub-pathway: thiamine diphosphate from thiamine phosphate
Step 1 of 1: thiamine-phosphate kinase (EC 2.7.4.16). Genes: thiL (CLH61_15480, A0A2G1UHP7)
  thiamine phosphate + ATP = thiamine diphosphate + ADP [RHEA:15913]

Not placed at a step:
Member: tRNA uracil 4-sulfurtransferase (EC 2.8.1.4). Genes: thiI (CLH61_16220, A0A2G1UH88)
  [ThiI sulfur-carrier protein]-S-sulfanyl-L-cysteine + a uridine in tRNA + 2 reduced [2Fe-2S]-[ferredoxin] + ATP + H(+) = [ThiI sulfur-carrier protein]-L-cysteine + a 4-thiouridine in tRNA + 2 oxidized [2Fe-2S]-[ferredoxin] + AMP + diphosphate [RHEA:24176]
  [ThiS sulfur-carrier protein]-C-terminal Gly-Gly-AMP + S-sulfanyl-L-cysteinyl-[cysteine desulfurase] + AH2 = [ThiS sulfur-carrier protein]-C-terminal-Gly-aminoethanethioate + L-cysteinyl-[cysteine desulfurase] + A + AMP + 2 H(+) [RHEA:43340]
Member: phosphomethylpyrimidine synthase (EC 4.1.99.17). Genes: thiC (CLH61_15680, A0A2G1UHN7)
  5-amino-1-(5-phospho-beta-D-ribosyl)imidazole + S-adenosyl-L-methionine = 4-amino-2-methyl-5-(phosphooxymethyl)pyrimidine + CO + 5'-deoxyadenosine + formate + L-methionine + 3 H(+) [RHEA:24840]
Member: thiazole synthase (EC 2.8.1.10). Genes: thiG (CLH61_14660, A0A2G1UI66)
  [ThiS sulfur-carrier protein]-C-terminal-Gly-aminoethanethioate + 2-iminoacetate + 1-deoxy-D-xylulose 5-phosphate = [ThiS sulfur-carrier protein]-C-terminal Gly-Gly + 2-[(2R,5Z)-2-carboxy-4-methylthiazol-5(2H)-ylidene]ethyl phosphate + 2 H2O + H(+) [RHEA:26297]
Other members. Genes: CLH61_13180 (A0A2G1UJM9)

Pathway: thiamine diphosphate biosynthesis (cofactor biosynthesis) in Marinobacter profundi.
